# Ribosome - Paenibacillus odorifer
KEGG pathway pod03010
Organism: Paenibacillus odorifer (Prokaryotes > Bacteria > Bacilli > Paenibacillus)
Genes are placed on KEGG's reference pathway by orthology. The organism may not use every step.
Class: Genetic Information Processing > Translation

[Genes]
- PODO_20710: 30S ribosomal protein S1 [K02945]
- PODO_18310: 30S ribosomal protein S2 [K02967]
- PODO_27780: 30S ribosomal protein S3 [K02982]
- PODO_12200: 30S ribosomal protein S4 [K02986]
- PODO_27725: 30S ribosomal protein S5 [K02988]
- PODO_30505: 30S ribosomal protein S6 [K02990]
- PODO_27835: 30S ribosomal protein S7 [K02992]
- PODO_27740: 30S ribosomal protein S8 [K02994]
- PODO_27650: 30S ribosomal protein S9 [K02996]
- PODO_27815: 30S ribosomal protein S10 [K02946]
- PODO_27675: 30S ribosomal protein S11 [K02948]
- PODO_27840: 30S ribosomal protein S12 [K02950]
- PODO_27680: 30S ribosomal protein S13 [K02952]
- PODO_10065: 30S ribosomal protein S14 [K02954]
- rpsN (PODO_27745): 30S ribosomal protein S14 [K02954]
- PODO_18215: 30S ribosomal protein S15 [K02956]
- rpsP (PODO_18630): 30S ribosomal protein S16 [K02959]
- PODO_27765: 30S ribosomal protein S17 [K02961]
- PODO_30495: 30S ribosomal protein S18 [K02963]
- PODO_27790: 30S ribosomal protein S19 [K02965]
- PODO_23865: 30S ribosomal protein S20 [K02968]
- PODO_23645: 30S ribosomal protein S21 [K02970]
- PODO_27875: 50S ribosomal protein L1 [K02863]
- rplB (PODO_27795): 50S ribosomal protein L2 [K02886]
- PODO_27810: 50S ribosomal protein L3 [K02906]
- PODO_27805: 50S ribosomal protein L4 [K02926]
- PODO_27750: 50S ribosomal protein L5 [K02931]
- PODO_27735: 50S ribosomal protein L6 [K02933]
- rplL (PODO_27865): 50S ribosomal protein L7/L12 [K02935]
- PODO_30450: 50S ribosomal protein L9 [K02939]
- PODO_27870: 50S ribosomal protein L10 [K02864]
- PODO_27880: 50S ribosomal protein L11 [K02867]
- PODO_27655: 50S ribosomal protein L13 [K02871]
- PODO_27760: 50S ribosomal protein L14 [K02874]
- PODO_27715: 50S ribosomal protein L15 [K02876]
- PODO_27775: 50S ribosomal protein L16 [K02878]
- PODO_27665: 50S ribosomal protein L17 [K02879]
- PODO_27730: 50S ribosomal protein L18 [K02881]
- PODO_18590: 50S ribosomal protein L19 [K02884]
- PODO_06315: 50S ribosomal protein L20 [K02887]
- PODO_24490: 50S ribosomal protein L21 [K02888]
- PODO_27785: 50S ribosomal protein L22 [K02890]
- PODO_27800: 50S ribosomal protein L23 [K02892]
- PODO_27755: 50S ribosomal protein L24 [K02895]
- PODO_20105: hypothetical protein [K02897]
- PODO_24480: 50S ribosomal protein L27 [K02899]
- PODO_12410: 50S ribosomal protein L28 [K02902]
- PODO_27770: 50S ribosomal protein L29 [K02904]
- PODO_27720: 50S ribosomal protein L30 [K02907]
- rpmE2 (PODO_29505): 50S ribosomal protein L31 type B [K02909]
- PODO_00635: 50S ribosomal protein L31 [K02909]
- rpmF (PODO_13410): 50S ribosomal protein L32 [K02911]
- PODO_30595: 50S ribosomal protein L34 [K02914]
- PODO_06310: 50S ribosomal protein L35 [K02916]
- rpmJ (PODO_27685): 50S ribosomal protein L36 [K02919]
- PODO_27845: ribosomal protein L7Ae-like protein [K07590]
- PODO_24415: 16S ribosomal RNA [K01977]
- PODO_27595: 16S ribosomal RNA [K01977]
- PODO_00665: 16S ribosomal RNA [K01977]
- PODO_00055: 16S ribosomal RNA [K01977]
- PODO_03250: 16S ribosomal RNA [K01977]
- PODO_04055: 16S ribosomal RNA [K01977]
- PODO_00105: 16S ribosomal RNA [K01977]
- PODO_00435: 16S ribosomal RNA [K01977]
- PODO_26545: 16S ribosomal RNA [K01977]
- PODO_28000: 16S ribosomal RNA [K01977]
- PODO_04060: 23S ribosomal RNA [K01980]
- PODO_03255: 23S ribosomal RNA [K01980]
- PODO_00060: 23S ribosomal RNA [K01980]
- PODO_00440: 23S ribosomal RNA [K01980]
- PODO_00685: 23S ribosomal RNA [K01980]
- PODO_00110: 23S ribosomal RNA [K01980]
- PODO_27990: 23S ribosomal RNA [K01980]
- PODO_26540: 23S ribosomal RNA [K01980]
- PODO_24410: 23S ribosomal RNA [K01980]
- PODO_27575: 23S ribosomal RNA [K01980]
- PODO_04065: 5S ribosomal RNA [K01985]
- PODO_00670: 5S ribosomal RNA [K01985]
- PODO_00115: 5S ribosomal RNA [K01985]
- PODO_27570: 5S ribosomal RNA [K01985]
- PODO_03260: 5S ribosomal RNA [K01985]
- PODO_00445: 5S ribosomal RNA [K01985]
- PODO_00065: 5S ribosomal RNA [K01985]
- PODO_24405: 5S ribosomal RNA [K01985]
- PODO_27985: 5S ribosomal RNA [K01985]
- PODO_27590: 5S ribosomal RNA [K01985]
